Phospholipid metabolism in Mesorhizobium kowhaii

Class: Lipid metabolism. Proteins placed by automatic annotation (unreviewed entries).

Member: acyl phosphate:glycerol-3-phosphate acyltransferase (EC 2.3.1.275). Genes: plsY (B5V02_23515, A0A2W7DYF0)
  an acyl phosphate + sn-glycerol 3-phosphate = a 1-acyl-sn-glycero-3-phosphate + phosphate [RHEA:34075]
Member: phosphate acyltransferase (EC 2.3.1.274). Genes: plsX (B5V02_19145, A0A2W7C1U6)
  a fatty acyl-[ACP] + phosphate = an acyl phosphate + holo-[ACP] [RHEA:42292]
